ABA biosynthesis and mediated signaling

Organism: Arachis hypogaea
Source: Plant Reactome R-AHY-3899368

Inferred computationally, by protein orthology, from the curated rice pathway; names of forms and residue numbers follow that pathway's proteins.

Parent pathway: Hormone signaling, transport, and metabolism
Child pathways:
- Abscisic acid biosynthesis
- Abscisic acid (ABA) mediated signaling

Participating genes (sub-pathways included) (37): LOC112696854, LOC112702198, LOC112702477, LOC112703460, LOC112706347, LOC112714313, LOC112715520, LOC112717010, LOC112720432, LOC112723663, LOC112733635, LOC112734920, LOC112738297, LOC112748756, LOC112765252, LOC112766403, LOC112771106, LOC112779146, LOC112782563, LOC112782779, LOC112783196, LOC112785360, LOC112790473, LOC112791587, LOC112792524, LOC112803402, arahy.Tifrunner.gnm2.ann2.Ah01g002300, arahy.Tifrunner.gnm2.ann2.Ah03g589800, arahy.Tifrunner.gnm2.ann2.Ah07g176600, arahy.Tifrunner.gnm2.ann2.Ah07g323700, arahy.Tifrunner.gnm2.ann2.Ah08g271100, arahy.Tifrunner.gnm2.ann2.Ah10g424000, arahy.Tifrunner.gnm2.ann2.Ah11g220800, arahy.Tifrunner.gnm2.ann2.Ah17g071200, arahy.Tifrunner.gnm2.ann2.Ah17g118200, arahy.Tifrunner.gnm2.ann2.Ah18g211100, arahy.Tifrunner.gnm2.ann2.Ah18g346700